One subsystem of 357240.5 (emmamglass/ProbioticsAndWomensHealth), a genome-scale metabolic model of Franconibacter helveticus: 3 reactions and 8 genes.
The model file names no subsystems; reactions are grouped by the subsystem or pathway that their identifiers have in BiGG, VMH, KEGG or MetaCyc, so a group may be only a fragment of its pathway.
The model names genes by KEGG entries, such as kox:KOX_01005. These are probably homologs, not this organism's own genes.

- 4-Coumarate + H+ => 4-Vinylphenol + CO2 in the cytosol. phenylacrylic acid decarboxylase (EC 4.1.1.-), encoded by kox:KOX_01005 or sgoe:A8O29_006945.
- Caffeate + H+ => 3,4-Dihydroxystyrene + CO2 in the cytosol. rxn02415 (EC 4.1.1.-), encoded by kox:KOX_01005 or sgoe:A8O29_006945.
- beta-D-Glucosyl-2-coumarinate + H2O <=> 2-Coumarinate + beta-D-Glucose in the cytosol. Beta-D-Glucosyl-2-Coumarinate Glucohydrolase (EC 3.2.1.21), encoded by noa:BKM31_32915 or enc:ECL_02390 or csk:ES15_1350 or edl:AAZ33_15250 or mfol:DXT68_14260 or now:GBF35_11770.

Subsystem: Phenylpropanoid biosynthesis